Glutamate biosynthesis I

Organism: Phyllostachys edulis
Source: Plant Reactome R-PED-1119596; GO: L-glutamate biosynthetic process (GO:0097054)

Inferred computationally, by protein orthology, from the curated rice pathway; names of forms and residue numbers follow that pathway's proteins.

Parent pathway: Amino acid biosynthesis

Steps:

1. glutamate synthase (NADPH)
Inputs: L-Gln + 2OG + NADPH + H+
Outputs: 2 L-Glu + NADP+
Compartment: plastid stroma
Enzyme or catalyst: glutamate synthase (NADPH) [cytosol], glutamate synthase (NADPH) activity (EC 1.4.1.13)
Where:
  L-Gln = L-glutamine zwitterion
  2OG = 2-oxoglutarate(2-)
  L-Glu = L-glutamate(1-)
  glutamate synthase (NADPH) = any of PH01000158G0610, Homologues of hydroxyacid oxidase 1 (LOC_OS04G53210.1)
  Homologues of hydroxyacid oxidase 1 (LOC_OS04G53210.1) = any of PH01000283G0400, PH01001812G0350, PH01000361G0560, PH01001475G0380

Genes (5): PH01000158G0610, PH01000283G0400, PH01000361G0560, PH01001475G0380, PH01001812G0350